Fructose and mannose metabolism - Neomonachus schauinslandi (Hawaiian monk seal)
KEGG pathway nsu00051
Organism: Neomonachus schauinslandi (Hawaiian monk seal) (Eukaryotes > Animals > Mammals > Carnivora)
Projected from a reference pathway through KEGG orthologs, so not all of it need apply to this organism.
Class: Metabolism > Carbohydrate metabolism

GDP-Man biosynthesis, Man => GDP-Man (module M01015, complete in this genome)
Step 1: D-Mannose => D-Mannose 6-phosphate. ATP + D-Mannose <=> ADP + D-Mannose 6-phosphate (R01326, EC 2.7.1.1). Catalysed by hexokinase: HK3 (110588350), HK2 (110588874), HKDC1 (110589230), HK1 (110589652).
Step 2: D-Mannose 6-phosphate <=> D-Mannose 1-phosphate (R01818, EC 5.4.2.8). Catalysed by phosphomannomutase: PMM1 (110577954), PMM2 (110587898).
Step 3: D-Mannose 1-phosphate => GDP-mannose. GTP + D-Mannose 1-phosphate <=> Diphosphate + GDP-mannose (R00885, EC 2.7.7.13). Catalysed by mannose-1-phosphate guanylyltransferase: GMPPB (110577544), GMPPA (110591810).

GDP-L-Fuc biosynthesis, GDP-Man => GDP-L-Fuc (module M01016, complete in this genome)
Step 1: GDP-mannose => GDP-4-dehydro-6-deoxy-D-mannose. GDP-mannose <=> GDP-4-dehydro-6-deoxy-D-mannose + H2O (R00888, EC 4.2.1.47). Catalysed by GDPmannose 4,6-dehydratase: GMDS (110586626).
Step 2: GDP-4-dehydro-6-deoxy-D-mannose => GDP-L-fucose. GDP-L-fucose + NADP+ <=> GDP-4-dehydro-6-deoxy-D-mannose + NADPH + H+ (R05692, EC 1.1.1.271). Catalysed by GDP-L-fucose synthase: GFUS (110578986).

Further reactions
D-Fructose 6-phosphate <=> D-Mannose 6-phosphate. D-Mannose 6-phosphate <=> D-Fructose 6-phosphate (R00772, EC 5.3.1.8). Catalysed by mannose-6-phosphate isomerase: MPI (110583839).
D-Fructose => D-Fructose 6-phosphate. ATP + D-Fructose <=> ADP + D-Fructose 6-phosphate (R00760, EC 2.7.1.1). Catalysed by hexokinase: HK3, HK2, HKDC1, HK1.
D-Fructose 6-phosphate => D-Fructose 1,6-bisphosphate. ATP + D-Fructose 6-phosphate <=> ADP + D-Fructose 1,6-bisphosphate (R00756, EC 2.7.1.11). Catalysed by 6-phosphofructokinase 1: PFKL (110571112), PFKP (110581150), PFKM (110593512).
D-Fructose 1,6-bisphosphate => D-Fructose 6-phosphate. D-Fructose 1,6-bisphosphate + H2O <=> D-Fructose 6-phosphate + Orthophosphate (R00762, EC 3.1.3.11). Catalysed by fructose-1,6-bisphosphatase I: FBP1 (110569939), FBP2 (110569940).
D-Fructose 1,6-bisphosphate <=> D-Glyceraldehyde 3-phosphate. D-Fructose 1,6-bisphosphate <=> Glycerone phosphate + D-Glyceraldehyde 3-phosphate (R01068, EC 4.1.2.13). Catalysed by fructose-bisphosphate aldolase, class I: ALDOB (110581538), ALDOA (110589931), ALDOC (110592848).
D-Glyceraldehyde 3-phosphate <=> Glycerone phosphate (R01015, EC 5.3.1.1). Catalysed by triosephosphate isomerase (TIM): TPI1 (110581078).
beta-D-Fructose 2,6-bisphosphate => D-Fructose 6-phosphate. beta-D-Fructose 2,6-bisphosphate + H2O <=> D-Fructose 6-phosphate + Orthophosphate (R00763, EC 3.1.3.46). Catalysed by 6-phosphofructo-2-kinase / fructose-2,6-biphosphatase 3: PFKFB3 (110586539); fructose-2,6-bisphosphatase: TIGAR (110580941); 6-phosphofructo-2-kinase / fructose-2,6-biphosphatase 1: PFKFB1 (110589625); 6-phosphofructo-2-kinase / fructose-2,6-biphosphatase 2: PFKFB2 (110573891); 6-phosphofructo-2-kinase / fructose-2,6-biphosphatase 4: PFKFB4 (110577648).
D-Fructose => D-Fructose 1-phosphate. ATP + D-Fructose <=> ADP + D-Fructose 1-phosphate (R00866, EC 2.7.1.3). Catalysed by ketohexokinase: KHK (110587197).
D-Fructose 1-phosphate <=> Glycerone phosphate + D-Glyceraldehyde (R02568, EC 4.1.2.13). Catalysed by fructose-bisphosphate aldolase, class I: ALDOB, ALDOA, ALDOC.
D-Glyceraldehyde => D-Glyceraldehyde 3-phosphate. ATP + D-Glyceraldehyde <=> ADP + D-Glyceraldehyde 3-phosphate (R01059, EC 2.7.1.28). Catalysed by triose/dihydroxyacetone kinase / FAD-AMP lyase (cyclizing): TKFC (110576317).
beta-D-Fructose 2,6-bisphosphate => beta-D-Fructose 6-phosphate. beta-D-Fructose 2,6-bisphosphate + H2O <=> beta-D-Fructose 6-phosphate + Orthophosphate (R02731, EC 3.1.3.46). Catalysed by 6-phosphofructo-2-kinase / fructose-2,6-biphosphatase 3: PFKFB3; fructose-2,6-bisphosphatase: TIGAR.
D-Sorbitol <=> D-Fructose. D-Sorbitol + NAD+ <=> D-Fructose + NADH + H+ (R00875, EC 1.1.1.14). Catalysed by L-iditol 2-dehydrogenase: SORD (110585287).
D-Sorbitol <=> alpha-D-Glucose. D-Sorbitol + NADP+ <=> alpha-D-Glucose + NADPH + H+ (R01787, EC 1.1.1.21). Catalysed by aldehyde reductase: AKR1B1 (110582736).
L-Fucose => L-Fucose 1-phosphate. ATP + L-Fucose <=> ADP + L-Fucose 1-phosphate (R03161, EC 2.7.1.52). Catalysed by fucokinase: FCSK (110593981).
L-Fucose 1-phosphate <=> GDP-L-fucose. GTP + L-Fucose 1-phosphate <=> Diphosphate + GDP-L-fucose (R01951, EC 2.7.7.30). Catalysed by fucose-1-phosphate guanylyltransferase: FPGT (110570143).
L-Fucose => L-Fucono-1,5-lactone. L-Fucose + NAD+ <=> L-Fucono-1,5-lactone + NADH + H+ (R08926, EC 1.1.1.122). Catalysed by D-threo-aldose 1-dehydrogenase: HSD17B14 (110572848).
L-Fuconate => 2-Dehydro-3-deoxy-L-fuconate. L-Fuconate <=> 2-Dehydro-3-deoxy-L-fuconate + H2O (R03688, EC 4.2.1.68). Catalysed by L-fuconate dehydratase: ENOSF1 (110577000).
alpha-L-Fucopyranose <=> beta-L-Fucopyranose (R10764, EC 5.1.3.29). Catalysed by L-fucose mutarotase: FUOM (110592728).

Compounds on the reference map, across all species
D-Fructose 6-phosphate; D-Fructose; GDP-mannose; Glycerone phosphate; D-Glyceraldehyde 3-phosphate; D-Mannose; (S)-Lactate; L-Sorbose; alpha-D-Glucose; D-Mannose 6-phosphate; GDP-L-fucose; D-Fructose 1,6-bisphosphate; Mannitol; (S)-Lactaldehyde; Mannan; L-Rhamnose; D-Glyceraldehyde; D-Mannose 1-phosphate; D-Mannitol 1-phosphate; beta-D-Fructose 2,6-bisphosphate; D-Sorbitol; L-Rhamnulose; GDP-D-mannuronate; L-Fucose; D-Fructose 1-phosphate; Sorbitol 6-phosphate; L-Fuculose 1-phosphate; L-Rhamnulose 1-phosphate; GDP-4-dehydro-6-deoxy-D-mannose; Fructan; D-Allose; L-Fuconate; L-Fuculose; (Alginate)n; L-Rhamnonate; L-Rhamnofuranose; 1,4-beta-D-Mannan; Sorbose 1-phosphate; D-Allose 6-phosphate; GDP-6-deoxy-D-talose; L-Fucose 1-phosphate; L-Rhamnono-1,4-lactone; GDP-6-deoxy-D-mannose; beta-D-Fructose 2-phosphate; 2-Dehydro-3-deoxy-L-fuconate; 2-Dehydro-3-deoxy-L-rhamnonate; (beta-D-Mannuronate)n; Oligouronide with 4-deoxy-alpha-L-erythro-hex-4-enopyranuronosyl group; ADP-mannose; 2-(alpha-D-Mannosyl)-3-phosphoglycerate; 2-O-(alpha-D-Mannosyl)-D-glycerate; L-Fucono-1,5-lactone; D-Allulose 6-phosphate; 2,4-Diketo-3-deoxy-L-fuconate; alpha-L-Fucopyranose; beta-L-Fucopyranose

Modules complete in this genome
GDP-L-Fuc biosynthesis, GDP-Man => GDP-L-Fuc (M01016)
GDP-Man biosynthesis, Man => GDP-Man (M01015)
GDP-Man biosynthesis, Fru-6P => GDP-Man (M01000)

Related pathways
Glycolysis / Gluconeogenesis; Galactose metabolism; Ascorbate and aldarate metabolism; N-Glycan biosynthesis; Amino sugar and nucleotide sugar metabolism; Pyruvate metabolism
